L-proline degradation into L-glutamate in Amazona guildingii

Class: Amino-acid degradation. Proteins placed by automatic annotation (unreviewed entries).

Sub-pathway: L-glutamate from L-proline
Step 2 of 2: L-glutamate gamma-semialdehyde dehydrogenase (EC 1.2.1.88). Genes: Aldh4a1 (AMAGUI_R07037, A0A7L0MHF3)
  L-glutamate 5-semialdehyde + NAD(+) + H2O = L-glutamate + NADH + 2 H(+) [RHEA:30235]
